# Protein biosynthesis > organelle machinery > plastidial ribosome biogenesis > small ribosomal subunit proteome > component uS11c

Organism: Manihot esculenta
Source: MapMan bin assignment (MapMan store resource 540)

Genes assigned to this bin (1):
- rps11 (ribosomal protein S11)

Identifier: 17.6.2.3.11
Parent bin: Protein biosynthesis > organelle machinery > plastidial ribosome biogenesis > small ribosomal subunit proteome
